[NiFe] hydrogenase maturation in Izhakiella australiensis

Class: Protein modification. Proteins placed by automatic annotation (unreviewed entries).

Member. Genes: BTJ39_09450 (A0A1S8YN90)
  C-terminal L-cysteinyl-[HypE protein] + carbamoyl phosphate + ATP + H2O = C-terminal S-carboxamide-L-cysteinyl-[HypE protein] + AMP + phosphate + diphosphate + H(+) [RHEA:55636]
